Alginate biosynthesis in Pontibacter oryzae

Class: Glycan biosynthesis. Proteins placed by automatic annotation (unreviewed entries).

Other members. Genes: D1627_15785 (A0A399RX68)
